Organism: Methanosarcina mazei Go1. Proteins placed by automatic annotation (unreviewed entries).

Sub-pathway: GDP-L-fucose from GDP-alpha-D-mannose
Step 2 of 2: GDP-L-fucose synthase (EC 1.1.1.271). Genes: fcl (MM_0658, Q8PZ36)
  GDP-beta-L-fucose + NADP(+) = GDP-4-dehydro-alpha-D-rhamnose + NADPH + H(+) [RHEA:18885]

Pathway: GDP-L-fucose biosynthesis via de novo pathway (nucleotide-sugar biosynthesis) in Methanosarcina mazei Go1.
